A KEGG organism pathway
Organism: Idiomarina abyssalis (Prokaryotes > Bacteria > other Gammaproteobacteria > Idiomarina)
Genes are placed on KEGG's reference pathway by orthology. The organism may not use every step.
Only part of this genome's gene assignments is listed here.

[Reactions]
  Phenylpyruvate <=> L-Phenylalanine. L-Phenylalanine + 2-Oxoglutarate <=> Phenylpyruvate + L-Glutamate (R00694, EC 2.6.1.1, 2.6.1.9). Catalysed by aspartate aminotransferase: K5X84_08465; histidinol-phosphate aminotransferase: hisC (K5X84_05920), hisC (K5X84_08655).
  Phenylpyruvate => 2-Hydroxyphenylacetate. Phenylpyruvate + Oxygen <=> 2-Hydroxyphenylacetate + CO2 (R01372, EC 1.13.11.27). Catalysed by 4-hydroxyphenylpyruvate dioxygenase: hppD (K5X84_06850).
  2-Phenylacetamide => Phenylacetic acid. 2-Phenylacetamide + H2O <=> Phenylacetic acid + Ammonia (R02540, EC 3.5.1.4). Catalysed by amidase: K5X84_09365.
  L-Phenylalanine => 2-Phenylacetamide. L-Phenylalanine + Oxygen <=> 2-Phenylacetamide + CO2 (R00698, EC 1.11.1.21). Catalysed by catalase-peroxidase: katG (K5X84_00390), katG (K5X84_05605).
  L-Phenylalanine => L-Tyrosine. Tetrahydrobiopterin + L-Phenylalanine + Oxygen <=> Dihydrobiopterin + L-Tyrosine + H2O (R01795, EC 1.14.16.1). Catalysed by phenylalanine-4-hydroxylase: phhA (K5X84_06865).

The pathway described above: Phenylalanine metabolism - Idiomarina abyssalis
KEGG pathway iab00360
Class: Metabolism > Amino acid metabolism
